MapMan bin: Carbohydrate metabolism > starch metabolism > degradation > hydrolysis and phosphorolysis > amylase activities > beta amylase
Species: Musa acuminata
Database: MapMan bin assignment (PLAZA 5.0)
Identifier: 3.2.3.3.1.2
Parent bin: Carbohydrate metabolism > starch metabolism > degradation > hydrolysis and phosphorolysis > amylase activities

Genes assigned to this bin (7):
Ma08_g15460, Ma05_g07800, Ma04_g18390, Ma03_g08740, Ma05_g09860, Ma02_g15910, Ma03_g28390
